Organism: Corynebacterium bovis. Proteins placed by automatic annotation (unreviewed entries).

Member: UDP-glucose--hexose-1-phosphate uridylyltransferase (EC 2.7.7.12). Genes: galT (CXF42_03200, A0A3R8PG74)
  alpha-D-galactose 1-phosphate + UDP-alpha-D-glucose = alpha-D-glucose 1-phosphate + UDP-alpha-D-galactose [RHEA:13989]
Member: UDP-glucose 4-epimerase (EC 5.1.3.2). Genes: galE (CXF42_01405, A0A426Q797)
  UDP-alpha-D-glucose = UDP-alpha-D-galactose [RHEA:22168]

Pathway: galactose metabolism (carbohydrate metabolism) in Corynebacterium bovis.
